Protein lipoylation via exogenous pathway in Ewingella americana

Class: Protein modification. Proteins placed by automatic annotation (unreviewed entries).

Sub-pathway: protein N(6)-(lipoyl)lysine from lipoate
Step 1 of 2: lipoate--protein ligase (EC 6.3.1.20). Genes: EAH77_09205 (A0A502GMY1)
  L-lysyl-[lipoyl-carrier protein] + (R)-lipoate + ATP = N(6)-[(R)-lipoyl]-L-lysyl-[lipoyl-carrier protein] + AMP + diphosphate + H(+) [RHEA:49288]
